One subsystem of EMBL GEMs Runella zeae DSM 19591, a genome-scale metabolic model of Runella zeae DSM 19591: 4 reactions and 4 genes.
The model file names no subsystems; reactions are grouped by the subsystem or pathway that their identifiers have in BiGG, VMH, KEGG or MetaCyc, so a group may be only a fragment of its pathway.

1. Adenosine 5'-phosphosulfate reductase;, EC 1.8.4.10
   Adenosine 5'-phosphosulfate + Reduced thioredoxin => AMP + 2 H+ + Sulfite + Oxidized thioredoxin  (cytosol)
   Genes: WP_028663767.1

2. Sulfite reductase (NADPH2), EC 1.8.1.2
   5 H+ + 3 Nicotinamide adenine dinucleotide phosphate - reduced + Sulfite => 3 H2O + Hydrogen sulfide + 3 Nicotinamide adenine dinucleotide phosphate  (cytosol)
   Genes: WP_028663866.1 and WP_028667798.1

3. FMNH2 dependent monooxygenase
   Reduced FMN + O2 + Taurine => Aminoacetaldehyde + FMN + H+ + H2O + Sulfite  (cytosol)

4. Aminoacetaldehyde oxidation
   Aminoacetaldehyde + H2O + Nicotinamide adenine dinucleotide => Glycine + 2 H+ + Nicotinamide adenine dinucleotide - reduced  (cytosol)
   Genes: WP_028668414.1

Subsystem: Sulfur metabolism